# Ubiquinone and other terpenoid-quinone biosynthesis - Microcaldota archaeon
KEGG pathway marv00130
Organism: Microcaldota archaeon (Prokaryotes > Archaea > Microcaldota > unclassified Microcaldota)
Derived from the reference map by orthology, which does not show that the pathway is active here.
Only part of this genome's gene assignments is listed here.
Class: Metabolism > Metabolism of cofactors and vitamins

## Reactions
- 4-Hydroxybenzoate + all-trans-Polyprenyl diphosphate => 4-Hydroxy-3-polyprenylbenzoate. all-trans-Polyprenyl diphosphate + 4-Hydroxybenzoate <=> 4-Hydroxy-3-polyprenylbenzoate + Diphosphate (R05000, EC 2.5.1.39). Catalysed by 4-hydroxybenzoate polyprenyltransferase: ARM1_0016.
- 4-Hydroxy-3-polyprenylbenzoate => 2-Polyprenylphenol. 2-Polyprenylphenol + CO2 <=> 4-Hydroxy-3-polyprenylbenzoate (R04985, EC 4.1.1.98). Catalysed by 4-hydroxy-3-polyprenylbenzoate decarboxylase: ARM1_0015.
